Pantothenate and CoA biosynthesis in Sutterella megalosphaeroides
Subsystem of 2259134.3 (emmamglass/ProbioticsAndWomensHealth), a genome-scale metabolic model of Sutterella megalosphaeroides. It holds 10 reactions and 8 genes.
The model file names no subsystems; reactions are grouped by the subsystem or pathway that their identifiers have in BiGG, VMH, KEGG or MetaCyc, so a group may be only a fragment of its pathway.
Identifiers like rub:GBA63_11955 are KEGG genes, often of other species, which seem to stand in for this genome's matching genes.

1. Acetolactate Synthase (rxn33164_c), EC 2.2.1.6
   2 Pyruvate + H+ => ALCTT + CO2  (cytosol)
   Genes: rub:GBA63_11955

2. CoA:apo-[acyl-carrier-protein] pantetheinephosphotransferase (rxn06023_c), EC 2.7.8.-, 2.7.8.7
   apo-ACP + CoA <=> Adenosine 3-5-bisphosphate + ACP  (cytosol)
   Genes: slau:SLA_7486

3. 2,3-Dihydroxy-3-methylbutanoate hydro-lyase (rxn32553_c), EC 4.2.1.9
   2,3-Dihydroxy-isovalerate => H2O + 3-Methyl-2-oxobutanoate  (cytosol)
   Genes: sutt:SUTMEG_08020

4. ATP:pantothenate 4'-phosphotransferase (rxn02128_c), EC 2.7.1.33, 2.7.1.34
   Pantetheine + ATP <=> Phosphopantetheine + ADP + H+  (cytosol)
   Genes: sutt:SUTMEG_01910

5. Pantetheine-Phosphate Adenylyltransferase (rxn32643_c), EC 2.7.7.3
   ATP + Phosphopantetheine => PPi + Dephospho-CoA  (cytosol)
   Genes: sutt:SUTMEG_01070

6. Dephospho-Coa Kinase (rxn33067_c), EC 2.7.1.24
   Dephospho-CoA + ATP => ADP + CoA + H+  (cytosol)
   Genes: ntt:TAO_1727 or sutt:SUTMEG_04090

7. ATP:pantothenate 4'-phosphotransferase (rxn12510_c), EC 2.7.1.33
   PAN + ATP <=> ADP + H+ + 4-phosphopantothenate  (cytosol)
   Genes: sutt:SUTMEG_01910

8. (R)-4'-Phosphopantothenate:L-Cysteine Ligase (rxn09177_c), EC 6.3.2.5
   4-phosphopantothenate + CTP + L-Cysteine => PPi + CMP + 2 H+ + (R)-4'-Phosphopantothenoyl-L-cysteine  (cytosol)
   Genes: sutt:SUTMEG_05720

9. N-[(R)-4'-Phosphopantothenoyl]-L-cysteine carboxy-lyase (rxn02341_c), EC 4.1.1.36
   (R)-4'-Phosphopantothenoyl-L-cysteine + H+ => Phosphopantetheine + CO2  (cytosol)
   Genes: sutt:SUTMEG_05720

10. ATP:pantothenate 4'-phosphotransferase (rxn03047_c), EC 2.7.1.33
   N-Pantothenoylcysteine + ATP <=> ADP + H+ + (R)-4'-Phosphopantothenoyl-L-cysteine  (cytosol)
   Genes: sutt:SUTMEG_01910